DNA damage response > homologous recombination repair (HR) > single-strand annealing (SSA) pathway > protein factor (XRCC2)
Physcomitrium patens, MapMan bin assignment (PLAZA 5.0)

Identifier: 14.3.8.3
Parent bin: DNA damage response > homologous recombination repair (HR) > single-strand annealing (SSA) pathway

Genes assigned to this bin (1):
- LOC112279183 (DNA repair protein XRCC2 homolog)
